Pathway: Caprolactam degradation - Thioalkalivibrio paradoxus
KEGG pathway tti00930
Organism: Thioalkalivibrio paradoxus (Prokaryotes > Bacteria > other Gammaproteobacteria > Thioalkalivibrio)
Derived from the reference map by orthology, which does not show that the pathway is active here.
Class: Metabolism > Xenobiotics biodegradation and metabolism

Reactions:
  5-Carboxy-2-pentenoyl-CoA => (3S)-3-Hydroxyadipyl-CoA. 5-Carboxy-2-pentenoyl-CoA + H2O <=> (3S)-3-Hydroxyadipyl-CoA (R06942, EC 4.2.1.17). Catalysed by 3-hydroxyacyl-CoA dehydrogenase / enoyl-CoA hydratase / 3-hydroxybutyryl-CoA epimerase: THITH_07010.
  (3S)-3-Hydroxyadipyl-CoA => 3-Oxoadipyl-CoA. (3S)-3-Hydroxyadipyl-CoA + NAD+ <=> 3-Oxoadipyl-CoA + NADH + H+ (R06941, EC 1.1.1.35). Catalysed by 3-hydroxyacyl-CoA dehydrogenase / enoyl-CoA hydratase / 3-hydroxybutyryl-CoA epimerase: THITH_07010.
